Tetrahydrofolate biosynthesis in Acinetobacter marinus

Class: Cofactor biosynthesis. Proteins placed by automatic annotation (unreviewed entries).

Sub-pathway: 2-amino-4-hydroxy-6-hydroxymethyl-7,8-dihydropteridine diphosphate from 7,8-dihydroneopterin triphosphate
Step 3 of 4: dihydroneopterin aldolase (EC 4.1.2.25). Genes: SAMN05421749_101106 (A0A1G6GKN2)
  7,8-dihydroneopterin = 6-hydroxymethyl-7,8-dihydropterin + glycolaldehyde [RHEA:10540]

Sub-pathway: 7,8-dihydrofolate from 2-amino-4-hydroxy-6-hydroxymethyl-7,8-dihydropteridine diphosphate and 4-aminobenzoate
Step 1 of 2: dihydropteroate synthase (EC 2.5.1.15). Genes: SAMN05421749_103244 (A0A1G6J551)
  (7,8-dihydropterin-6-yl)methyl diphosphate + 4-aminobenzoate = 7,8-dihydropteroate + diphosphate [RHEA:19949]
Step 2 of 2: tetrahydrofolate synthase (EC 6.3.2.17); dihydrofolate synthase (EC 6.3.2.12). Genes: SAMN05421749_102362 (A0A1G6HLA2)
  (6S)-5,6,7,8-tetrahydrofolyl-(gamma-L-Glu)(n) + L-glutamate + ATP = (6S)-5,6,7,8-tetrahydrofolyl-(gamma-L-Glu)(n+1) + ADP + phosphate + H(+) [RHEA:10580]
  7,8-dihydropteroate + L-glutamate + ATP = 7,8-dihydrofolate + ADP + phosphate + H(+) [RHEA:23584]
  (6R)-5,10-methylenetetrahydrofolyl-(gamma-L-Glu)(n) + L-glutamate + ATP = (6R)-5,10-methylenetetrahydrofolyl-(gamma-L-Glu)(n+1) + ADP + phosphate + H(+) [RHEA:51912]
  10-formyltetrahydrofolyl-(gamma-L-Glu)(n) + L-glutamate + ATP = 10-formyltetrahydrofolyl-(gamma-L-Glu)(n+1) + ADP + phosphate + H(+) [RHEA:51904]

Sub-pathway: 5,6,7,8-tetrahydrofolate from 7,8-dihydrofolate
Step 1 of 1: dihydrofolate reductase (EC 1.5.1.3). Genes: SAMN05421749_104195 (A0A1G6KWP1)
  (6S)-5,6,7,8-tetrahydrofolate + NADP(+) = 7,8-dihydrofolate + NADPH + H(+) [RHEA:15009]

Not placed at a step:
Other members. Genes: SAMN05421749_101107 (A0A1G6GKP2), SAMN05421749_10352 (A0A1G6IHY0)
